# DNA damage response > nucleotide excision repair (NER) > multi-functional TFIIh complex > core module > subunit TFB1

Organism: Oryza sativa ssp. indica
Source: MapMan bin assignment (PLAZA 5.0)

Genes assigned to this bin (1):
- OsR498G0815824200.01

Identifier: 14.6.3.2.4
Parent bin: DNA damage response > nucleotide excision repair (NER) > multi-functional TFIIh complex > core module
